Pseudoduganella umbonata DSMZ 26121
===================================

Carbohydrate-active enzymes of this genome, by CAZy family (locus or protein name [GenBank protein]).
Taxonomy ID: 864828
Lineage: cellular organisms; Bacteria; Pseudomonadati; Pseudomonadota; Betaproteobacteria; Burkholderiales; Oxalobacteraceae; Telluria group; Pseudoduganella
Glycoside Hydrolases (GH) in 150 proteins; GlycosylTransferases (GT) in 57 proteins; Polysaccharide Lyases (PL) in 8 proteins; Carbohydrate Esterases (CE) in 15 proteins; Carbohydrate-Binding Modules (CBM) in 22 proteins

GH1 (7): FCL38_30750 [QCP14310.1]; FCL38_23960 (fragment) [QCP14884.1]; FCL38_14770 [QCP11542.1]; FCL38_10705 [QCP10846.1]; FCL38_18190 [QCP12132.1]; FCL38_04355 [QCP09739.1]; FCL38_03775 [QCP09637.1]
GH2 (15): FCL38_07220 [QCP10238.1]; FCL38_10390 [QCP10796.1]; FCL38_26095 [QCP13524.1]; FCL38_04015 [QCP14489.1]; FCL38_03950 [QCP09668.1]; FCL38_02075 [QCP09346.1]; FCL38_03410 [QCP09573.1]; FCL38_03915 [QCP09661.1]; FCL38_17875 [QCP12074.1]; FCL38_06945 [QCP10188.1]; FCL38_03375 [QCP09568.1]; FCL38_07370 [QCP14549.1]; FCL38_06685 [QCP10143.1]; FCL38_02205 [QCP09368.1]; FCL38_07095 [QCP14544.1]
GH3 (12): FCL38_12190 [QCP11085.1]; FCL38_03405 [QCP14476.1]; FCL38_08325 [QCP10432.1]; FCL38_27855 [QCP13821.1]; FCL38_03575 [QCP09601.1]; FCL38_03525 [QCP14480.1]; FCL38_17870 [QCP12073.1]; FCL38_18180 [QCP12130.1]; FCL38_10135 [QCP10747.1]; FCL38_27410 (NagZ) [QCP13742.1]; FCL38_29125 [QCP14025.1]; FCL38_30240 [QCP14217.1]
GH5 (2): FCL38_12185 [QCP11084.1]; FCL38_18195 [QCP12133.1]
GH6 (1): FCL38_08315 [QCP14565.1]
GH9 (1): FCL38_26125 [QCP14920.1]
GH10 (1): FCL38_27920 [QCP14963.1]
GH13 (3): FCL38_08360 [QCP10439.1]; FCL38_14950 [QCP11571.1]; FCL38_14970 [QCP11574.1]
GH16 (1): FCL38_20540 [QCP12548.1]
GH18 (1): FCL38_27395 [QCP13739.1]
GH19 (2): FCL38_29925 [QCP14163.1]; FCL38_00300 [QCP09045.1]
GH20 (1): FCL38_01695 [QCP14432.1]
GH23 (5): FCL38_21695 [QCP12761.1]; FCL38_29075 [QCP14016.1]; FCL38_22265 [QCP12863.1]; FCL38_31165 [QCP14383.1]; FCL38_16505 [QCP11842.1]
GH24 (1): FCL38_17955 [QCP12088.1]
GH27 (2): FCL38_02070 [QCP14443.1]; FCL38_29650 [QCP14116.1]
GH27+CBM51 (1): FCL38_10845 [QCP14622.1]
GH28 (7): FCL38_02220 [QCP09370.1]; FCL38_30505 [QCP14264.1]; FCL38_16065 (fragment) [QCP14732.1]; FCL38_30515 [QCP14266.1]; FCL38_26580 [QCP13606.1]; FCL38_01610 [QCP09275.1]; FCL38_10210 [QCP10761.1]
GH30 (1): FCL38_18205 [QCP12135.1]
GH31 (3): FCL38_10140 [QCP10748.1]; FCL38_14985 [QCP11577.1]; FCL38_25015 [QCP14901.1]
GH32 (2): FCL38_08015 [QCP10382.1]; FCL38_08340 [QCP10435.1]
GH33 (1): FCL38_25210 [QCP13364.1]
GH35 (3): FCL38_21130 [QCP12659.1]; FCL38_10145 [QCP10749.1]; FCL38_10040 [QCP10730.1]
GH35+CBM32 (1): FCL38_10115 [QCP10743.1]
GH36 (4): FCL38_08330 [QCP10433.1]; FCL38_10810 [QCP10863.1]; FCL38_30525 [QCP14268.1]; FCL38_08350 [QCP10437.1]
GH39 (2): FCL38_10725 [QCP10850.1]; FCL38_11210 [QCP14631.1]
GH43 (15): FCL38_09895 [QCP10708.1]; FCL38_06950 [QCP10189.1]; FCL38_26535 [QCP13600.1]; FCL38_07385 [QCP14550.1]; FCL38_01615 [QCP09276.1]; FCL38_09850 [QCP10699.1]; FCL38_01600 [QCP09273.1]; FCL38_07335 [QCP10259.1]; FCL38_06920 [QCP10183.1]; FCL38_09855 [QCP10700.1]; FCL38_09820 [QCP10695.1]; FCL38_09815 [QCP14596.1]; FCL38_09900 [QCP10709.1]; FCL38_01700 [QCP14433.1]; FCL38_26640 [QCP13615.1]
GH43+CBM13 (1): FCL38_20750 [QCP12590.1]
GH43+CBM91 (10): FCL38_27905 [QCP14962.1]; FCL38_16410 [QCP11826.1]; FCL38_03790 [QCP09640.1]; FCL38_01705 [QCP09289.1]; FCL38_10250 [QCP10769.1]; FCL38_03965 [QCP09671.1]; FCL38_06225 [QCP14525.1]; FCL38_03330 [QCP09560.1]; FCL38_00640 [QCP09109.1]; FCL38_10880 (fragment) [QCP10873.1]
GH43+GH35 (1): FCL38_10240 [QCP10767.1]
GH43+GH43 (1): FCL38_07215 [QCP10237.1]
GH51 (1): FCL38_09860 [QCP10701.1]
GH53 (1): FCL38_21140 [QCP12661.1]
GH55 (2): FCL38_01090 [QCP09189.1]; FCL38_02140 [QCP14444.1]
GH65 (1): FCL38_22030 [QCP12818.1]
GH67 (1): FCL38_27925 [QCP14964.1]
GH73 (2): FCL38_09255 [QCP14583.1]; FCL38_14140 (FlgJ) [QCP11432.1]
GH74 (1): FCL38_10160 [QCP14606.1]
GH78 (1): FCL38_03565 [QCP14481.1]
GH94 (2): FCL38_18520 [QCP12195.1]; FCL38_27775 [QCP13807.1]
GH95 (3): FCL38_10155 [QCP10751.1]; FCL38_02210 [QCP14448.1]; FCL38_29690 [QCP14124.1]
GH97 (1): FCL38_09865 [QCP10702.1]
GH102 (1): FCL38_24300 [QCP13214.1]
GH103 (1): FCL38_27795 (MltB) [QCP13811.1]
GH105 (5): FCL38_26195 [QCP13538.1]; FCL38_10255 [QCP10770.1]; FCL38_26585 [QCP14933.1]; FCL38_10090 [QCP14605.1]; FCL38_26630 [QCP14935.1]
GH106 (3): FCL38_30755 [QCP14311.1]; FCL38_30375 [QCP14241.1]; FCL38_09390 [QCP10621.1]
GH115 (3): FCL38_01450 [QCP14425.1]; FCL38_27910 [QCP13830.1]; FCL38_07120 [QCP10219.1]
GH116+CBM6 (1): FCL38_05935 [QCP10011.1]
GH144 (1): FCL38_27745 [QCP13801.1]
GH146 (1): FCL38_09845 [QCP10698.1]
GH154 (1): FCL38_10085 [QCP10738.1]
GHnc (3): FCL38_00475 [QCP14402.1]; FCL38_08020 [QCP10383.1]; FCL38_04810 (MltG) [QCP09816.1]
GT1 (3): FCL38_08930 [QCP10541.1]; FCL38_23650 [QCP13104.1]; FCL38_06620 (fragment) [QCP10131.1]
GT2 (11): FCL38_14245 [QCP11452.1]; FCL38_22060 [QCP12824.1]; FCL38_21685 [QCP12760.1]; FCL38_15605 [QCP11687.1]; FCL38_20580 [QCP12556.1]; FCL38_15490 [QCP11665.1]; FCL38_21550 [QCP12735.1]; FCL38_14240 [QCP11451.1]; FCL38_21680 [QCP12759.1]; FCL38_20585 [QCP12557.1]; FCL38_13050 [QCP11239.1]
GT2+GT4 (1): FCL38_06310 [QCP14528.1]
GT2+GTnc (1): FCL38_14250 [QCP11453.1]
GT4 (14): FCL38_22995 [QCP12989.1]; FCL38_17345 [QCP14770.1]; FCL38_07945 [QCP10369.1]; FCL38_31095 [QCP14370.1]; FCL38_28195 [QCP13877.1]; FCL38_20610 [QCP12562.1]; FCL38_28105 [QCP13863.1]; FCL38_15590 [QCP11684.1]; FCL38_17340 [QCP11980.1]; FCL38_21790 (fragment) [QCP12776.1]; FCL38_06300 [QCP10079.1]; FCL38_21785 [QCP14839.1]; FCL38_06690 (fragment) [QCP10144.1]; FCL38_21775 [QCP14838.1]
GT4+GT4 (1): FCL38_15585 [QCP11683.1]
GT9 (3): FCL38_15480 (WaaF) [QCP14723.1]; FCL38_16190 (WaaC) [QCP11785.1]; FCL38_07940 [QCP10368.1]
GT14 (1): FCL38_27290 [QCP13720.1]
GT20 (1): FCL38_08695 (GgpS) [QCP10497.1]
GT26 (1): FCL38_18050 [QCP12104.1]
GT28 (1): FCL38_25645 (MurG) [QCP14912.1]
GT30 (1): FCL38_16185 [QCP14738.1]
GT41 (1): FCL38_19075 [QCP12286.1]
GT51 (3): FCL38_22870 [QCP12970.1]; FCL38_16315 (MtgA) [QCP11807.1]; FCL38_04475 [QCP09757.1]
GT84+GH189+GH94 (1): FCL38_22465 [QCP14848.1]
GT104 (1): FCL38_11340 (EarP) [QCP10947.1]
GT119 (2): FCL38_24765 (RodA) [QCP13283.1]; FCL38_25640 (FtsW) [QCP13441.1]
GT121 (3): FCL38_15485 [QCP11664.1]; FCL38_06315 [QCP14529.1]; FCL38_21800 [QCP12777.1]
GTnc (5): FCL38_21765 [QCP12773.1]; FCL38_21615 [QCP14833.1]; FCL38_15500 [QCP11667.1]; FCL38_20615 [QCP12563.1]; FCL38_16060 [QCP11766.1]
PL1+CE8 (1): FCL38_01440 [QCP09248.1]
PL9 (1): FCL38_01040 [QCP09179.1]
PL10 (1): FCL38_02225 (PelA) [QCP14449.1]
PL11 (2): FCL38_04135 [QCP09701.1]; FCL38_26625 [QCP14934.1]
PL15 (1): FCL38_28175 [QCP13873.1]
PL26 (1): FCL38_03945 [QCP09667.1]
PL42 (1): neuraminidase [QCP10739.1]
CE2 (1): FCL38_12175 [QCP11082.1]
CE4 (1): FCL38_07445 (PuuE) [QCP10277.1]
CE7 (1): FCL38_05170 [QCP09883.1]
CE8 (3): FCL38_16070 [QCP11767.1]; FCL38_10245 [QCP10768.1]; FCL38_01905 [QCP09323.1]
CE9 (1): FCL38_27420 (NagA) [QCP13744.1]
CE11 (1): FCL38_25705 [QCP13452.1]
CE12 (4): FCL38_16075 [QCP11768.1]; FCL38_30500 [QCP14263.1]; FCL38_26645 [QCP13616.1]; FCL38_10260 [QCP10771.1]
CE12+CE12 (1): FCL38_26620 [QCP13613.1]
CE20 (1): FCL38_03380 [QCP14475.1]
CBM10+GH26 (1): FCL38_10730 [QCP10851.1]
CBM32 (1): FCL38_27765 [QCP13805.1]
CBM41+CBM48+GH13 (1): FCL38_07955 [QCP10371.1]
CBM48+GH13 (1): FCL38_14965 [QCP11573.1]
CBM50 (3): FCL38_24880 [QCP13303.1]; FCL38_05085 [QCP09866.1]; FCL38_12610 [QCP11158.1]